Organism: Colletotrichum sojae. Proteins placed by automatic annotation (unreviewed entries).

Member: adenylyl-sulfate kinase (EC 2.7.1.25); sulfate adenylyltransferase (EC 2.7.7.4). Genes: MET3 (CSOJ01_06449, A0A8H6MVY1)
  adenosine 5'-phosphosulfate + ATP = 3'-phosphoadenylyl sulfate + ADP + H(+) [RHEA:24152]
  sulfate + ATP + H(+) = adenosine 5'-phosphosulfate + diphosphate [RHEA:18133]

Pathway: sulfate assimilation (sulfur metabolism) in Colletotrichum sojae.
